Organism: Halosolutus gelatinilyticus SQT-29-1, genome GCF_023028105.1 (Euryarchaeota); 18 of 33 orthologous groups of one pathway present.

- RplA, Ribosomal protein L1 (COG0081): MUH00_RS16370 (WP_247000399.1, 210 aa)
- RplB, Ribosomal protein L2 (COG0090): MUH00_RS00520 (WP_247001612.1, 240 aa)
- RplC, Ribosomal protein L3 (COG0087): MUH00_RS00535 (WP_247001618.1, 339 aa)
- RplD, Ribosomal protein L4 (COG0088): MUH00_RS00530 (WP_247001616.1, 250 aa)
- RplE, Ribosomal protein L5 (COG0094): MUH00_RS00470 (WP_247001592.1, 178 aa)
- RplF, Ribosomal protein L6P/L9E (COG0097): MUH00_RS00455 (WP_247001586.1, 177 aa)
- RplJ, Ribosomal protein L10 (COG0244): MUH00_RS16375 (WP_247000401.1, 345 aa)
- RplK, Ribosomal protein L11 (COG0080): MUH00_RS16360 (WP_247000397.1, 162 aa)
- RplM, Ribosomal protein L13 (COG0102): MUH00_RS18890 (WP_247001273.1, 149 aa)
- RplN, Ribosomal protein L14 (COG0093): MUH00_RS00485 (WP_247001598.1, 132 aa)
- RplO, Ribosomal protein L15 (COG0200): MUH00_RS00425 (WP_247001574.1, 164 aa)
- RplP, Ribosomal protein L16/L10AE (COG0197): MUH00_RS08895 (WP_247003740.1, 176 aa)
- RplR, Ribosomal protein L18 (COG0256): MUH00_RS00440 (WP_247001580.1, 182 aa)
- RplV, Ribosomal protein L22 (COG0091): MUH00_RS00510 (WP_247001608.1, 158 aa)
- RplW, Ribosomal protein L23 (COG0089): MUH00_RS00525 (WP_247001614.1, 84 aa)
- RplX, Ribosomal protein L24 (COG0198): MUH00_RS00480 (WP_247001596.1, 118 aa)
- RpmC, Ribosomal protein L29 (COG0255): MUH00_RS00500 (WP_247001604.1, 68 aa)
- RpmD, Ribosomal protein L30/L7E (COG1841): MUH00_RS00430 (WP_247001576.1, 155 aa)
Not found in this genome: RplI (COG0359), RplL (COG0222), RplQ (COG0203), RplS (COG0335), RplT (COG0292), RplU (COG0261), RplY (COG1825), RpmA (COG0211), RpmB (COG0227), RpmE (COG0254), RpmF (COG0333), RpmG (COG0267), RpmH (COG0230), RpmI (COG0291), RpmJ (COG0257)

Pathway or system: Ribosome 50S subunit.
